Starch and sucrose metabolism in TM7 phylum sp. oral taxon 952
Subsystem of 2572089.3 (emmamglass/PATHGENN), a genome-scale metabolic model of TM7 phylum sp. oral taxon 952. It holds 5 reactions and 3 genes.
The model file names no subsystems; reactions are grouped by the subsystem or pathway that their identifiers have in BiGG, VMH, KEGG or MetaCyc, so a group may be only a fragment of its pathway.
Gene identifiers with a prefix, such as salh:HMF8227_00894, appear to be sequence matches in KEGG and can belong to other species.

- D-Glucoside + H2O ⇌ D-Glucose + ROH in the cytosol. D-Glucoside glucohydrolase (EC 3.2.1.21), encoded by salh:HMF8227_00894.
- CELB + H2O ⇌ 2 beta-D-Glucose in the cytosol. Cellobiose Glucohydrolase (EC 3.2.1.21), encoded by salh:HMF8227_00894.
- Glucose-1-phosphate + Amylose ⇌ Starch + Phosphate in the cytosol. 1,4-alpha-D-Glucan:orthophosphate alpha-D-glucosyltransferase (EC 2.4.1.1), encoded by sox:TM7x_02960.
- Maltose + H2O ⇌ 2 ALPHA-D-GLUCOSE in the cytosol. maltose glucohydrolase (EC 3.2.1.20), encoded by sox:TM7x_02230.
- H2O + Sucrose ⇌ FRUCTOSE + ALPHA-D-GLUCOSE in the cytosol. R06088 (EC 3.2.1.20, 3.2.1.26, 3.2.1.48), encoded by sox:TM7x_02230.

Genes: salh:HMF8227_00894, sox:TM7x_02960, sox:TM7x_02230